One subsystem of AGORA2 Pseudomonas aeruginosa F22031, a genome-scale metabolic model of Pseudomonas aeruginosa F22031, version 2.01: 9 reactions and 19 genes.
Reactions are grouped by the subsystem they have in other AGORA2 strains.

reaction | equation | compartment | EC | gene rule | PMID
Carbamoyl-Phosphate Synthase (Glutamine-Hydrolysing) | 2 ATP + L-glutamine + H2O + Bicarbonate => 2 ADP + Carbamoyl phosphate + L-glutamate + 2 H+ + phosphate | cytoplasm | 6.3.5.5 | Pseudomonas_aeruginosa_F22031__.RAST.CDS.1518 and Pseudomonas_aeruginosa_F22031__.RAST.CDS.1516 | -
aspartate carbamoyltransferase | L-aspartate + Carbamoyl phosphate => N-Carbamoyl-L-aspartate + H+ + phosphate | cytoplasm | 2.1.3.2 | Pseudomonas_aeruginosa_F22031__.RAST.CDS.2809 | -
Dihydroorotase | (S)-dihydroorotate + H2O <=> N-Carbamoyl-L-aspartate + H+ | cytoplasm | 3.5.2.3 | Pseudomonas_aeruginosa_F22031__.RAST.CDS.2808 or Pseudomonas_aeruginosa_F22031__.RAST.CDS.3939 or Pseudomonas_aeruginosa_F22031__.RAST.CDS.2345 | -
CTP Synthase (Glutamine) | ATP + L-glutamine + H2O + UTP => ADP + CTP + L-glutamate + 2 H+ + phosphate | cytoplasm | 6.3.4.2 | Pseudomonas_aeruginosa_F22031__.RAST.CDS.3821 | -
dihydoorotic acid dehydrogenase (quinone8) | (S)-dihydroorotate + Ubiquinone-8 => Orotate + Ubiquinol-8 | cytoplasm | 1.3.5.2 | Pseudomonas_aeruginosa_F22031__.RAST.CDS.4430 | -
Orotidine-5-phosphate pyrophosphate phosphoribosyltransferase | Orotate + 5-Phospho-alpha-D-ribose 1-diphosphate => Orotidine 5-phosphate + Diphosphate | cytoplasm | 2.4.2.10 | Pseudomonas_aeruginosa_F22031__.RAST.CDS.2125 | -
Orotidine-5-Phosphate Decarboxylase | H+ + Orotidine 5-phosphate => CO2 + UMP | cytoplasm | 4.1.1.23 | Pseudomonas_aeruginosa_F22031__.RAST.CDS.4612 | -
dihydroorotic acid (menaquinone-8) | (S)-dihydroorotate + Menaquinone 8 => Menaquinol 8 + Orotate | cytoplasm | 1.3.5.2 | Pseudomonas_aeruginosa_F22031__.RAST.CDS.4430 | -
yUMP synthetase | alpha-D-Ribose 5-phosphate + uracil <=> H2O + Pseudouridine 5-phosphate | cytoplasm | 4.2.1.70 | (Pseudomonas_aeruginosa_F22031__.RAST.CDS.1503 and (Pseudomonas_aeruginosa_F22031__.RAST.CDS.4361 or Pseudomonas_aeruginosa_F22031__.RAST.CDS.424)) or (Pseudomonas_aeruginosa_F22031__.RAST.CDS.4508 and Pseudomonas_aeruginosa_F22031__.RAST.CDS.4303 and Pseudomonas_aeruginosa_F22031__.RAST.CDS.1272 and Pseudomonas_aeruginosa_F22031__.RAST.CDS.882 and Pseudomonas_aeruginosa_F22031__.RAST.CDS.4235 and Pseudomonas_aeruginosa_F22031__.RAST.CDS.3389) | -

Subsystem: Pyrimidine synthesis